MapMan bin: Protein translocation > peroxisome > importomer translocation system > receptor export system > Pex1-Pex6 subcomplex > component Pex1
Species: Saccharum spontaneum
Database: MapMan bin assignment (PLAZA 5.0)
Identifier: 23.4.1.5.1.1
Parent bin: Protein translocation > peroxisome > importomer translocation system > receptor export system > Pex1-Pex6 subcomplex

Genes assigned to this bin (2):
- Sspon.06G0028730-1C
- Sspon.06G0028730-2D
